AMP biosynthesis via de novo pathway in Quadrisphaera setariae

Class: Purine metabolism. Proteins placed by automatic annotation (unreviewed entries).

Sub-pathway: AMP from IMP
Step 1 of 2: adenylosuccinate synthase (EC 6.3.4.4). Genes: purA (FMM08_11490, A0A5C8ZDZ1)
  IMP + L-aspartate + GTP = N(6)-(1,2-dicarboxyethyl)-AMP + GDP + phosphate + 2 H(+) [RHEA:15753]
